A KEGG organism pathway
Organism: Oryx dammah (scimitar-horned oryx) (Eukaryotes > Animals > Mammals > Artiodactyla)
The steps and any description are KEGG's general ones. This genome's genes are matched to them by orthology.

Genes
ADA (120869418): adenosine deaminase isoform X1 [K01488; EC 3.5.4.4]
CD40 (120869122): tumor necrosis factor receptor superfamily member 5 [K03160]
CD40LG (120882294): tumor necrosis factor ligand superfamily member 5 [K03161]
UNG (120871186): uracil-DNA glycosylase [K03648; EC 3.2.2.27]
IL2RG (120882006): cytokine receptor common subunit gamma [K05070]
IL7R (120879335): interleukin 7 receptor [K05072]
TNFRSF13B (120867368): tumor necrosis factor receptor superfamily member 13B [K05150]
TNFRSF13C (120857583): tumor necrosis factor receptor superfamily member 13C [K05151]
TAP1 (120869861): antigen peptide transporter 1 [K05653; EC 7.4.2.14]
TAP2 (120869864): antigen peptide transporter 2 [K05654; EC 7.4.2.14]
LCK (120854212): tyrosine-protein kinase Lck [K05856; EC 2.7.10.2]
CD3D (120876320): T-cell surface glycoprotein CD3 delta chain [K06450]
CD3E (120876318): T-cell surface glycoprotein CD3 epsilon chain [K06451]
CD4 (120858732): T-cell surface glycoprotein CD4 [K06454]
CD8A (120851483): T-cell surface glycoprotein CD8 alpha chain [K06458]
CD8B (120851482): T-cell surface glycoprotein CD8 beta chain [K06459]
CD19 (120876838): B-lymphocyte antigen CD19 [K06465]
PTPRC (120880423): receptor-type tyrosine-protein phosphatase C [K06478; EC 3.1.3.48]
CD79A (120872447): CD79A antigen [K06506]
ICOS (120854589): inducible T-cell co-stimulator [K06713]
IKBKG (120881825): NF-kappa-B essential modulator isoform X1 [K07210]
120883562: tyrosine-protein kinase ZAP-70 [K07360; EC 2.7.10.2]
BTK (120881312): tyrosine-protein kinase BTK isoform X1 [K07370; EC 2.7.10.2]
BLNK (120873740): B-cell linker protein [K07371]
CIITA (120855730): MHC class II transactivator isoform X1 [K08060; EC 2.7.11.1]
RFX5 (120855882): regulatory factor X 5 [K08061]
RFXANK (120864294): regulatory factor X-associated ankyrin-containing protein [K08062]
RFXAP (120883112): regulatory factor X-associated protein [K08063]
AIRE (120868389): autoimmune regulator [K10603]
RAG1 (120876880): V(D)J recombination-activating protein 1 [K10628; EC 2.3.2.27]
DCLRE1C (120869585): DNA cross-link repair 1C protein [K10887; EC 3.1.-.-]
RAG2 (120876882): recombination-activating protein 2 [K10988]
AICDA (120857972): activation-induced cytidine deaminase [K10989; EC 3.5.4.38]
JAK3 (120864206): tyrosine-protein kinase JAK3 [K11218; EC 2.7.10.2]
ORAI1 (120871068): calcium release-activated calcium channel protein 1 [K16056]

The pathway described above: Primary immunodeficiency - Oryx dammah (scimitar-horned oryx)
KEGG pathway oda05340
Class: Human Diseases > Immune disease
